Cyanoamino acid metabolism in Mycobacterium shigaense
Subsystem of 722731.3 (emmamglass/ProbioticsAndWomensHealth), a genome-scale metabolic model of Mycobacterium shigaense. It holds 4 reactions and 7 genes.
The model file names no subsystems; reactions are grouped by the subsystem or pathway that their identifiers have in BiGG, VMH, KEGG or MetaCyc, so a group may be only a fragment of its pathway.
Gene identifiers with a prefix, such as mshg:MSG_01293, appear to be sequence matches in KEGG and can belong to other species.

1. Formamidase, EC 3.5.1.49
   Formamide + H2O => NH3 + Formate  (cytosol)
   Genes: mshg:MSG_01293

2. (R)-Prunasin beta-D-glucohydrolase, EC 3.2.1.118
   H2O + (R)-Prunasin <=> Mandelonitrile + ALPHA-D-GLUCOSE  (cytosol)
   Genes: noa:BKM31_32915 or lxy:O159_27230 or mfol:DXT68_14260 or mshg:MSG_00375 or psei:GCE65_08370

3. amygdalin beta-glucosidase, EC 3.2.1.117
   (R)-Prunasin + ALPHA-D-GLUCOSE <=> (R)-Amygdalin + H2O  (cytosol)
   Genes: noa:BKM31_32915 or lxy:O159_27230 or mfol:DXT68_14260 or mshg:MSG_00375 or psei:GCE65_08370

4. (5-Glutamyl)-peptide:amino-acid 5-glutamyltransferase, EC 2.3.2.2
   L-3-Cyanoalanine + L-Glutamate <=> gamma-Glutamyl-beta-cyanoalanine + H2O  (cytosol)
   Genes: mshg:MSG_04423